Lipoprotein biosynthesis (signal peptide cleavage) in Christiangramia fulva

Class: Protein modification. Proteins placed by automatic annotation (unreviewed entries).

Other members. Genes: lspA (C7S20_06505, A0A2R3Z3X0)
